Valine biosynthesis

Organism: Oryza barthii
Source: Plant Reactome R-OBA-1119600; GO: L-valine biosynthetic process (GO:0009099)

Inferred computationally, by protein orthology, from the curated rice pathway; names of forms and residue numbers follow that pathway's proteins.

Parent pathway: Amino acid biosynthesis

Steps in order:

1. acetolactate synthase
Inputs: 2 PYR
Outputs: 2-acetolactate + CO2
Compartment: cytosol
Catalysed by: acetolactate synthase, acetolactate synthase activity (EC 2.2.1.6)
Where:
  PYR = pyruvate
  2-acetolactate = (2S)-2-hydroxy-2-methyl-3-oxobutanoic acid
  acetolactate synthase = any of OBART11G08550, OBART02G23560, OBART02G17830, OBART04G10550, OBART02G20160, OBART07G27290, OBART03G33380, OBART01G03960, OBART03G13620, Homologues of Indole-3-pyruvic acid decarboxylase (LOC_OS05G39320.1)
  Homologues of Indole-3-pyruvic acid decarboxylase (LOC_OS05G39320.1) = any of OBART05G19810, OBART05G19820
Leads to: step 2

2. ketol-acid reductoisomerase
Inputs: 2-acetolactate + NADPH + H+
Outputs: 2,3-dihydroxy-isovalerate + NADP+
Compartment: cytosol
Catalysed by: ketol-acid reductoisomerase, ketol-acid reductoisomerase activity (EC 1.1.1.86)
Where:
  2,3-dihydroxy-isovalerate = (R)-2,3-dihydroxy-3-methylbutanoic acid
  ketol-acid reductoisomerase = any of OBART05G26570, OBART01G24840
Leads to: step 3

3. dihydroxy-acid dehydratase
Inputs: 2,3-dihydroxy-isovalerate
Outputs: H2O + KIV
Compartment: cytosol
Catalysed by: OBART08G23550, dihydroxy-acid dehydratase activity (EC 4.2.1.9)
Where:
  KIV = 3-methyl-2-oxobutanoate
Leads to: step 4
Leads on, in another pathway, to: 2-isopropylmalate synthase (in Leucine biosynthesis); Branched-chain amino acid aminotransferase (in Pantothenate biosynthesis I)

4. branched-chain amino acid aminotransferase - reverse
Inputs: L-Glu + KIV
Outputs: L-Val + 2OG
Compartment: cytosol
Where:
  L-Glu = L-glutamate(1-)
  L-Val = L-valine zwitterion
  2OG = 2-oxoglutarate(2-)

Genes (14): OBART01G03960, OBART01G24840, OBART02G17830, OBART02G20160, OBART02G23560, OBART03G13620, OBART03G33380, OBART04G10550, OBART05G19810, OBART05G19820, OBART05G26570, OBART07G27290, OBART08G23550, OBART11G08550